Transport, Inner Membrane in Lactobacillus concavus DSM 17758
Subsystem of EMBL GEMs Lactobacillus concavus DSM 17758, a genome-scale metabolic model of Lactobacillus concavus DSM 17758. It holds 45 reactions and 15 genes.
The model file names no subsystems; reactions are grouped by the subsystem or pathway that their identifiers have in BiGG, VMH, KEGG or MetaCyc, so a group may be only a fragment of its pathway.

reaction | equation | compartment | EC | gene rule | PMID
12DGR120tipp: 1,2 diacylglycerol transport via flipping (periplasm to cytoplasm, n-C12:0) | 1,2-Diacyl-sn-glycerol (didodecanoyl, n-C12:0) [periplasm] => 1,2-Diacyl-sn-glycerol (didodecanoyl, n-C12:0) [cytosol] | several | - | - | -
12DGR140tipp: 1,2 diacylglycerol transport via flipping (periplasm to cytoplasm, n-C14:0) | 1,2-Diacyl-sn-glycerol (ditetradecanoyl, n-C14:0) [periplasm] => 1,2-Diacyl-sn-glycerol (ditetradecanoyl, n-C14:0) [cytosol] | several | - | - | -
12DGR180tipp: 1,2 diacylglycerol transport via flipping (periplasm to cytoplasm, n-C18:0) | 1,2-Diacyl-sn-glycerol (dioctadecanoyl, n-C18:0) [periplasm] => 1,2-Diacyl-sn-glycerol (dioctadecanoyl, n-C18:0) [cytosol] | several | - | - | -
12DGR181tipp: 1,2 diacylglycerol transport via flipping (periplasm to cytoplasm, n-C18:1) | 1,2-Diacyl-sn-glycerol (dioctadec-11-enoyl, n-C18:1) [periplasm] => 1,2-Diacyl-sn-glycerol (dioctadec-11-enoyl, n-C18:1) [cytosol] | several | - | - | -
2AGPE120tipp: 2-Acyl-sn-glycero-3-phosphoethanolamine (n-C12:0) transporter via facilitated diffusion (periplasm) | 2-Acyl-sn-glycero-3-phosphoethanolamine (n-C12:0) [periplasm] => 2-Acyl-sn-glycero-3-phosphoethanolamine (n-C12:0) [cytosol] | several | - | - | -
2AGPE140tipp: 2-Acyl-sn-glycero-3-phosphoethanolamine (n-C14:0) transporter via facilitated diffusion (periplasm) | 2-Acyl-sn-glycero-3-phosphoethanolamine (n-C14:0) [periplasm] => 2-Acyl-sn-glycero-3-phosphoethanolamine (n-C14:0) [cytosol] | several | - | - | -
2AGPE160tipp: 2-Acyl-sn-glycero-3-phosphoethanolamine (n-C16:0) transporter via facilitated diffusion (periplasm) | 2-Acyl-sn-glycero-3-phosphoethanolamine (n-C16:0) [periplasm] => 2-Acyl-sn-glycero-3-phosphoethanolamine (n-C16:0) [cytosol] | several | - | - | -
2AGPE161tipp: 2-Acyl-sn-glycero-3-phosphoethanolamine (n-C16:1) transporter via facilitated diffusion (periplasm) | 2-Acyl-sn-glycero-3-phosphoethanolamine (n-C16:1) [periplasm] => 2-Acyl-sn-glycero-3-phosphoethanolamine (n-C16:1) [cytosol] | several | - | - | -
2AGPE181tipp: 2-Acyl-sn-glycero-3-phosphoethanolamine (n-C18:1) transporter via facilitated diffusion (periplasm) | 2-Acyl-sn-glycero-3-phosphoethanolamine (n-C18:1) [periplasm] => 2-Acyl-sn-glycero-3-phosphoethanolamine (n-C18:1) [cytosol] | several | - | - | -
2AGPG120tipp: 2-Acyl-sn-glycero-3-phosphoglycerol (n-C12:0) transporter via facilitated diffusion (periplasm) | 2-Acyl-sn-glycero-3-phosphoglycerol (n-C12:0) [periplasm] => 2-Acyl-sn-glycero-3-phosphoglycerol (n-C12:0) [cytosol] | several | - | - | -
2AGPG140tipp: 2-Acyl-sn-glycero-3-phosphoglycerol (n-C14:0) transporter via facilitated diffusion (periplasm) | 2-Acyl-sn-glycero-3-phosphoglycerol (n-C14:0) [periplasm] => 2-Acyl-sn-glycero-3-phosphoglycerol (n-C14:0) [cytosol] | several | - | - | -
2AGPG160tipp: 2-Acyl-sn-glycero-3-phosphoglycerol (n-C16:0) transporter via facilitated diffusion (periplasm) | 2-Acyl-sn-glycero-3-phosphoglycerol (n-C16:0) [periplasm] => 2-Acyl-sn-glycero-3-phosphoglycerol (n-C16:0) [cytosol] | several | - | - | -
2AGPG161tipp: 2-Acyl-sn-glycero-3-phosphoglycerol (n-C16:1) transporter via facilitated diffusion (periplasm) | 2-Acyl-sn-glycero-3-phosphoglycerol (n-C16:1) [periplasm] => 2-Acyl-sn-glycero-3-phosphoglycerol (n-C16:1) [cytosol] | several | - | - | -
2AGPG180tipp: 2-Acyl-sn-glycero-3-phosphoglycerol (n-C18:0) transporter via facilitated diffusion (periplasm) | 2-Acyl-sn-glycero-3-phosphoglycerol (n-C18:0) [periplasm] => 2-Acyl-sn-glycero-3-phosphoglycerol (n-C18:0) [cytosol] | several | - | - | -
2AGPG181tipp: 2-Acyl-sn-glycero-3-phosphoglycerol (n-C18:1) transporter via facilitated diffusion (periplasm) | 2-Acyl-sn-glycero-3-phosphoglycerol (n-C18:1) [periplasm] => 2-Acyl-sn-glycero-3-phosphoglycerol (n-C18:1) [cytosol] | several | - | - | -
2OBUTt2ipp: 2-oxobutanoate transport out via proton symport (periplasm) | 2-Oxobutanoate [cytosol] + H+ [cytosol] => H+ [periplasm] + 2-Oxobutanoate [periplasm] | several | - | - | -
4HOXPACt2pp: 4 hydroxyphenylacetate transport in via proton symport periplasm | H+ [periplasm] + 4-Hydroxyphenylacetate [periplasm] => H+ [cytosol] + 4-Hydroxyphenylacetate [cytosol] | several | - | WP_057825072.1 | -
ADEt2rpp: Adenine transport via proton symport (reversible) (periplasm) | Adenine [periplasm] + H+ [periplasm] <=> Adenine [cytosol] + H+ [cytosol] | several | - | WP_057823606.1 | -
AIRStpp: Aminoimidazole riboside facilitated transport periplasm | Aminoimidazole-riboside [periplasm] <=> Aminoimidazole-riboside [cytosol] | several | - | - | -
CELBpts: Cellobiose transport via PEPPyr PTS | Phosphoenolpyruvate [cytosol] + Cellobiose [extracellular space] => Pyruvate [cytosol] + 6pgg c [cytosol] | several | - | (WP_057823594.1 and WP_057824768.1 and WP_057824770.1) or (WP_057822675.1 and WP_057823594.1 and WP_057824768.1 and WP_057824770.1 and WP_057825108.1) | -
DARBt3ipp: D-arabinose transport via proton antiport (periplasm) | H+ [periplasm] + D Arabinose [cytosol] => H+ [cytosol] + D Arabinose [periplasm] | several | - | WP_057824429.1 | -
H2Otpp: H2O transport via diffusion (periplasm) | H2O [periplasm] <=> H2O [cytosol] | several | - | WP_083479157.1 (can also be spontaneous) | -
PA120abcpp: Phosphatidate transport via ABC system (n-C12:0, periplasm) | ATP [cytosol] + H2O [cytosol] + 1,2-didodecanoyl-sn-glycerol 3-phosphate [cytosol] => ADP [cytosol] + H+ [cytosol] + Phosphate [cytosol] + 1,2-didodecanoyl-sn-glycerol 3-phosphate [periplasm] | several | - | WP_057823403.1 or WP_057823888.1 or WP_083479130.1 | -
PA140abcpp: Phosphatidate transport via ABC system (n-C14:0, periplasm) | ATP [cytosol] + H2O [cytosol] + 1,2-ditetradecanoyl-sn-glycerol 3-phosphate [cytosol] => ADP [cytosol] + H+ [cytosol] + Phosphate [cytosol] + 1,2-ditetradecanoyl-sn-glycerol 3-phosphate [periplasm] | several | - | WP_057823403.1 or WP_057823888.1 or WP_083479130.1 | -
PA160abcpp: Phosphatidate transport via ABC system (n-C16:0, periplasm) | ATP [cytosol] + H2O [cytosol] + 1,2-dihexadecanoyl-sn-glycerol 3-phosphate [cytosol] => ADP [cytosol] + H+ [cytosol] + Phosphate [cytosol] + 1,2-dihexadecanoyl-sn-glycerol 3-phosphate [periplasm] | several | - | WP_057823403.1 or WP_057823888.1 or WP_083479130.1 | -
PA180abcpp: Phosphatidate transport via ABC system (n-C18:0, periplasm) | ATP [cytosol] + H2O [cytosol] + 1,2-dioctadecanoyl-sn-glycerol 3-phosphate [cytosol] => ADP [cytosol] + H+ [cytosol] + Phosphate [cytosol] + 1,2-dioctadecanoyl-sn-glycerol 3-phosphate [periplasm] | several | - | WP_057823403.1 or WP_057823888.1 or WP_083479130.1 | -
PA181abcpp: Phosphatidate transport via ABC system (n-C18:1, periplasm) | ATP [cytosol] + H2O [cytosol] + 1,2-dioctadec-11-enoyl-sn-glycerol 3-phosphate [cytosol] => ADP [cytosol] + H+ [cytosol] + Phosphate [cytosol] + 1,2-dioctadec-11-enoyl-sn-glycerol 3-phosphate [periplasm] | several | - | WP_057823403.1 or WP_057823888.1 or WP_083479130.1 | -
PE120abcpp: Phosphatidylethanolamine transport via ABC system (n-C12:0, periplasm) | ATP [cytosol] + H2O [cytosol] + Phosphatidylethanolamine (didodecanoyl, n-C12:0) [cytosol] => ADP [cytosol] + H+ [cytosol] + Phosphate [cytosol] + Phosphatidylethanolamine (didodecanoyl, n-C12:0) [periplasm] | several | - | WP_057823403.1 or WP_057823888.1 or WP_083479130.1 | -
PE140abcpp: Phosphatidylethanolamine transport via ABC system (n-C14:0, periplasm) | ATP [cytosol] + H2O [cytosol] + Phosphatidylethanolamine (ditetradecanoyl, n-C14:0) [cytosol] => ADP [cytosol] + H+ [cytosol] + Phosphate [cytosol] + Phosphatidylethanolamine (ditetradecanoyl, n-C14:0) [periplasm] | several | - | WP_057823403.1 or WP_057823888.1 or WP_083479130.1 | -
PE160abcpp: Phosphatidylethanolamine transport via ABC system (n-C16:0, periplasm) | ATP [cytosol] + H2O [cytosol] + Phosphatidylethanolamine (dihexadecanoyl, n-C16:0) [cytosol] => ADP [cytosol] + H+ [cytosol] + Phosphate [cytosol] + Phosphatidylethanolamine (dihexadecanoyl, n-C16:0) [periplasm] | several | - | WP_057823403.1 or WP_057823888.1 or WP_083479130.1 | -
PE161abcpp: Phosphatidylethanolamine transport via ABC system (n-C16:1, periplasm) | ATP [cytosol] + H2O [cytosol] + Phosphatidylethanolamine (dihexadec-9enoyl, n-C16:1) [cytosol] => ADP [cytosol] + H+ [cytosol] + Phosphate [cytosol] + Phosphatidylethanolamine (dihexadec-9enoyl, n-C16:1) [periplasm] | several | - | WP_057823403.1 or WP_057823888.1 or WP_083479130.1 | -
PE180abcpp: Phosphatidylethanolamine transport via ABC system (n-C18:0, periplasm) | ATP [cytosol] + H2O [cytosol] + Phosphatidylethanolamine (dioctadecanoyl, n-C18:0) [cytosol] => ADP [cytosol] + H+ [cytosol] + Phosphate [cytosol] + Phosphatidylethanolamine (dioctadecanoyl, n-C18:0) [periplasm] | several | - | WP_057823403.1 or WP_057823888.1 or WP_083479130.1 | -
PE181abcpp: Phosphatidylethanolamine transport via ABC system (n-C18:1, periplasm) | ATP [cytosol] + H2O [cytosol] + Phosphatidylethanolamine (dioctadec-11-enoyl, n-C18:1) [cytosol] => ADP [cytosol] + H+ [cytosol] + Phosphate [cytosol] + Phosphatidylethanolamine (dioctadec-11-enoyl, n-C18:1) [periplasm] | several | - | WP_057823403.1 or WP_057823888.1 or WP_083479130.1 | -
PG161abcpp: Phosphatidylglycerol transport via ABC system (n-C16:1, periplasm) | ATP [cytosol] + H2O [cytosol] + Phosphatidylglycerol (dihexadec-9-enoyl, n-C16:1) [cytosol] => ADP [cytosol] + H+ [cytosol] + Phosphate [cytosol] + Phosphatidylglycerol (dihexadec-9-enoyl, n-C16:1) [periplasm] | several | - | WP_057823403.1 or WP_057823888.1 or WP_083479130.1 | -
PGP120abcpp: Phosphatidylglycerophosphate transport via ABC system (n-C12:0, periplasm) | ATP [cytosol] + H2O [cytosol] + Phosphatidylglycerophosphate (didodecanoyl, n-C12:0) [cytosol] => ADP [cytosol] + H+ [cytosol] + Phosphate [cytosol] + Phosphatidylglycerophosphate (didodecanoyl, n-C12:0) [periplasm] | several | - | WP_057823403.1 or WP_057823888.1 or WP_083479130.1 | -
PGP140abcpp: Phosphatidylglycerophosphate transport via ABC system (n-C14:0, periplasm) | ATP [cytosol] + H2O [cytosol] + Phosphatidylglycerophosphate (ditetradecanoyl, n-C14:0) [cytosol] => ADP [cytosol] + H+ [cytosol] + Phosphate [cytosol] + Phosphatidylglycerophosphate (ditetradecanoyl, n-C14:0) [periplasm] | several | - | WP_057823403.1 or WP_057823888.1 or WP_083479130.1 | -
PGP160abcpp: Phosphatidylglycerophosphate transport via ABC system (n-C16:0, periplasm) | ATP [cytosol] + H2O [cytosol] + Phosphatidylglycerophosphate (dihexadecanoyl, n-C16:0) [cytosol] => ADP [cytosol] + H+ [cytosol] + Phosphate [cytosol] + Phosphatidylglycerophosphate (dihexadecanoyl, n-C16:0) [periplasm] | several | - | WP_057823403.1 or WP_057823888.1 or WP_083479130.1 | -
PGP161abcpp: Phosphatidylglycerophosphate transport via ABC system (n-C16:1, periplasm) | ATP [cytosol] + H2O [cytosol] + Phosphatidylglycerophosphate (dihexadec-9-enoyl, n-C16:1) [cytosol] => ADP [cytosol] + H+ [cytosol] + Phosphate [cytosol] + Phosphatidylglycerophosphate (dihexadec-9-enoyl, n-C16:1) [periplasm] | several | - | WP_057823403.1 or WP_057823888.1 or WP_083479130.1 | -
PGP180abcpp: Phosphatidylglycerophosphate transport via ABC system (n-C18:0, periplasm) | ATP [cytosol] + H2O [cytosol] + Phosphatidylglycerophosphate (dioctadecanoyl, n-C18:0) [cytosol] => ADP [cytosol] + H+ [cytosol] + Phosphate [cytosol] + Phosphatidylglycerophosphate (dioctadecanoyl, n-C18:0) [periplasm] | several | - | WP_057823403.1 or WP_057823888.1 or WP_083479130.1 | -
PGP181abcpp: Phosphatidylglycerophosphate transport via ABC system (n-C18:1, periplasm) | ATP [cytosol] + H2O [cytosol] + Phosphatidylglycerophosphate (dioctadec-11-enoyl, n-C18:1) [cytosol] => ADP [cytosol] + H+ [cytosol] + Phosphate [cytosol] + Phosphatidylglycerophosphate (dioctadec-11-enoyl, n-C18:1) [periplasm] | several | - | WP_057823403.1 or WP_057823888.1 or WP_083479130.1 | -
PPALtpp: Propanal transport via channel (periplasm) | Propanal [cytosol] <=> Propanal [periplasm] | several | - | - | -
PTRCabcpp: Putrescine transport via ABC system (periplasm) | ATP [cytosol] + H2O [cytosol] + Putrescine [periplasm] => ADP [cytosol] + H+ [cytosol] + Phosphate [cytosol] + Putrescine [cytosol] | several | 3.6.3.31 | WP_057823196.1 | -
SALCHS4abcpp: Salmochelin S4 transport via ABC system periplasm | ATP [cytosol] + H2O [cytosol] + Salmochelin-S4 [cytosol] => ADP [cytosol] + H+ [cytosol] + Phosphate [cytosol] + Salmochelin-S4 [periplasm] | several | - | WP_083479166.1 | -
GTHRDabc2pp: Glutathione export via ABC system (cytoplasm to periplasm) | ATP [cytosol] + Reduced glutathione [cytosol] + H2O [cytosol] => ADP [cytosol] + H+ [cytosol] + Phosphate [cytosol] + Reduced glutathione [periplasm] | several | - | WP_057822881.1 | -
GTHRDabcpp: Reduced glutathione via ABC system (periplasm) | ATP [cytosol] + H2O [cytosol] + Reduced glutathione [periplasm] => ADP [cytosol] + Reduced glutathione [cytosol] + H+ [cytosol] + Phosphate [cytosol] | several | - | - | -

Genes: WP_057825072.1, WP_057823606.1, WP_057823594.1, WP_057824768.1, WP_057824770.1, WP_057822675.1, WP_057825108.1, WP_057824429.1, WP_057822881.1, WP_083479157.1, WP_057823403.1, WP_057823888.1, WP_083479130.1, WP_057823196.1, WP_083479166.1